# RNA processing > messenger ribonucleoparticle (mRNP) export > TREX-2 mRNP trafficking complex

Organism: Sequoiadendron giganteum
Source: MapMan bin assignment (PLAZA 5.0)

RNA processing > messenger ribonucleoparticle (mRNP) export > TREX-2 mRNP trafficking complex > scaffold component GANP/SAC3 (4):
SEGI_03051, SEGI_11420, SEGI_28422, SEGI_35930

RNA processing > messenger ribonucleoparticle (mRNP) export > TREX-2 mRNP trafficking complex > component PCID2/Thp1 (1):
SEGI_06455

Identifier: 16.10.2
Parent bin: RNA processing > messenger ribonucleoparticle (mRNP) export
Child terms with annotated genes: RNA processing > messenger ribonucleoparticle (mRNP) export > TREX-2 mRNP trafficking complex > scaffold component GANP/SAC3 (4); RNA processing > messenger ribonucleoparticle (mRNP) export > TREX-2 mRNP trafficking complex > component PCID2/Thp1 (1)
